# Protein biosynthesis > organelle machinery > mitochondrial ribosome > small ribosomal subunit proteome > component mtRPS13 or psRPS13

Organism: Populus trichocarpa
Source: MapMan bin assignment (PLAZA 5.0)

Genes assigned to this bin (3):
- LOC7469127 (30S ribosomal protein S13, chloroplastic)
- LOC7495117 (30S ribosomal protein S13, chloroplastic)
- LOC7463178 (small ribosomal subunit protein S13, mitochondrial)

Identifier: 17.7.1.2.11
Parent bin: Protein biosynthesis > organelle machinery > mitochondrial ribosome > small ribosomal subunit proteome
